Valine, leucine and isoleucine biosynthesis in Dialister sp. UBA1703 (metagenomic species pangenome msp_1153)
Subsystem of Gut microbiome atlas model msp_1153, a genome-scale metabolic model of Dialister sp. UBA1703 (metagenomic species pangenome msp_1153). It holds 7 reactions.
The model file names no subsystems; reactions are grouped by the subsystem or pathway that their identifiers have in BiGG, VMH, KEGG or MetaCyc, so a group may be only a fragment of its pathway.

- NADH + CO2 + 2-Oxobutyrate <-> NAD + D-erythro-3-Methylmalate in the cytosol. rxn00735 (EC 1.1.1.85), no gene assigned.
- H2O + Citraconate <-> D-erythro-3-Methylmalate in the cytosol. rxn02751, no gene assigned.
- Pyruvate + L-Valine <-> L-Alanine + 3-Methyl-2-oxobutanoate in the cytosol. L-Valine:pyruvate aminotransferase (EC 2.6.1.66), no gene assigned.
- D-Citramalate <-> H2O + Citraconate in the cytosol. (R)-2-Methylmalate hydro-lyase (EC 4.2.1.35), no gene assigned.
- 2-Isopropylmalate <-> H2O + 2-Isopropylmaleate in the cytosol. 2-Isopropylmalate hydro-lyase (EC 4.2.1.33), no gene assigned.
- 3-Isopropylmalate <-> H2O + 2-Isopropylmaleate in the cytosol. 3-Isopropylmalate hydro-lyase (EC 4.2.1.33), no gene assigned.
- NAD + 3-Isopropylmalate <-> NADH + H+ + 2-isopropyl-3-oxosuccinate in the cytosol. 3-Isopropylmalate:NAD+ oxidoreductase (EC 1.1.1.85), no gene assigned.